DNA replication in Halobacillus halophilus DSM 2266

Class: Genetic information processing. Proteins placed by automatic annotation (unreviewed entries).

Member: ribonucleoside-diphosphate reductase (EC 1.17.4.1). Genes: nrdB (HBHAL_1320, I0JHS7), nrdA (HBHAL_1321, I0JHS8)
  a 2'-deoxyribonucleoside 5'-diphosphate + [thioredoxin]-disulfide + H2O = a ribonucleoside 5'-diphosphate + [thioredoxin]-dithiol [RHEA:23252]
